Organism: Chenopodium quinoa
Source: MapMan bin assignment (MapMan store resource 546)

Genes assigned to this bin (2):
- aur62010338-ra
- aur62016883-ra

MapMan bin: Photosynthesis > calvin cycle > ribulose-1,5-bisphosphat carboxylase/oxygenase (RuBisCo) activity > RuBisCo regulation > rbcL-mRNA stability factor (MRL1)
Identifier: 1.2.1.3.5
Parent bin: Photosynthesis > calvin cycle > ribulose-1,5-bisphosphat carboxylase/oxygenase (RuBisCo) activity > RuBisCo regulation
